Glutamate metabolism in Prevotella oris F0302
Subsystem of AGORA2 Prevotella oris F0302, a genome-scale metabolic model of Prevotella oris F0302, version 2.01. It holds 5 reactions and 9 genes.
Reactions are grouped by the subsystem they have in other AGORA2 strains.

1. glutamate racemase (GLUR), EC 5.1.1.3
   D-Glutamate <-> L-glutamate  (cytoplasm)
   Genes: HMPREF0971_RS12225

2. Glutamine Synthetase (GLNS), EC 6.3.1.2
   ATP + L-glutamate + Ammonium -> ADP + L-glutamine + proton + hydrogenphosphate  (cytoplasm)
   Genes: HMPREF0971_RS06455

3. glutaminase (GLUN), EC 1.4.1.13, 1.4.7.1, 3.5.1.2, 3.5.1.38, 4.3.3.6, 6.3.4.2, 6.3.5.2, 6.3.5.4, 6.3.5.5
   L-glutamine + Water -> L-glutamate + Ammonium  (cytoplasm)
   Genes: HMPREF0971_RS00820

4. glutamate dehydrogenase (NADP) (GLUDy), EC 1.4.1.4
   L-glutamate + Water + Nicotinamide adenine dinucleotide phosphate <-> 2-Oxoglutarate + proton + Nicotinamide adenine dinucleotide phosphate - reduced + Ammonium  (cytoplasm)
   Genes: HMPREF0971_RS05205

5. L-Glutamate:NADP+ oxidoreductase (transaminating) (GLUOX), EC 1.4.1.13
   2 L-glutamate + Nicotinamide adenine dinucleotide phosphate <-> 2-Oxoglutarate + L-glutamine + proton + Nicotinamide adenine dinucleotide phosphate - reduced  (cytoplasm)
   Genes: (HMPREF0971_RS11025 or HMPREF0971_RS02290) and (HMPREF0971_RS12000 or HMPREF0971_RS13390 or HMPREF0971_RS13420)

Genes: HMPREF0971_RS06455, HMPREF0971_RS05205, HMPREF0971_RS00820, HMPREF0971_RS11025, HMPREF0971_RS02290, HMPREF0971_RS12000, HMPREF0971_RS13390, HMPREF0971_RS13420, HMPREF0971_RS12225